Organism: Nostocoides australiense Ben110. Proteins placed by automatic annotation (unreviewed entries).

Member: diacylglycerol O-acyltransferase (EC 2.3.1.20). Genes: BN11_3650008 (W6JZA5), BN11_60015 (W6K2B4), BN11_30006 (W6K3N5)
  an acyl-CoA + a 1,2-diacyl-sn-glycerol = a triacyl-sn-glycerol + CoA [RHEA:10868]

Pathway: triacylglycerol biosynthesis (glycerolipid metabolism) in Nostocoides australiense Ben110.
